Pathway: Ribosome biogenesis in eukaryotes - Xiphophorus hellerii (green swordtail)
KEGG pathway xhe03008
Organism: Xiphophorus hellerii (green swordtail) (Eukaryotes > Animals > Fishes > other Teleostei)
Projected from a reference pathway through KEGG orthologs, so not all of it need apply to this organism.
Class: Genetic Information Processing > Translation

## Genes
- pop1 (116716912): ribonuclease P/MRP protein subunit POP1 [K01164; EC 3.1.26.5]
- 116708388: 18S ribosomal RNA [K01979]
- 116708390: 18S ribosomal RNA [K01979]
- 116709677: 18S ribosomal RNA [K01979]
- 116709678: 18S ribosomal RNA [K01979]
- 116709682: 18S ribosomal RNA [K01979]
- 116716384: 18S ribosomal RNA [K01979]
- 116716444: 18S ribosomal RNA [K01979]
- 116716445: 18S ribosomal RNA [K01979]
- 116716470: 18S ribosomal RNA [K01979]
- 116716471: 18S ribosomal RNA [K01979]
- 116716472: 18S ribosomal RNA [K01979]
- 116716473: 18S ribosomal RNA [K01979]
- 116716474: 18S ribosomal RNA [K01979]
- 116716475: 18S ribosomal RNA [K01979]
- 116716477: 18S ribosomal RNA [K01979]
- 116716478: 18S ribosomal RNA [K01979]
- 116716644: 18S ribosomal RNA [K01979]
- 116716645: 18S ribosomal RNA [K01979]
- 116722371: 18S ribosomal RNA [K01979]
- 116722372: 18S ribosomal RNA [K01979]
- 116727760: 18S ribosomal RNA [K01979]
- 116727761: 18S ribosomal RNA [K01979]
- 116727762: 18S ribosomal RNA [K01979]
- 116727763: 18S ribosomal RNA [K01979]
- 116711957: 5S ribosomal RNA [K01981]
- 116711962: 5S ribosomal RNA [K01981]
- 116711967: 5S ribosomal RNA [K01981]
- 116711971: 5S ribosomal RNA [K01981]
- 116711978: 5S ribosomal RNA [K01981]
- 116711981: 5S ribosomal RNA [K01981]
- 116711987: 5S ribosomal RNA [K01981]
- 116711994: 5S ribosomal RNA [K01981]
- 116712002: 5S ribosomal RNA [K01981]
- 116712007: 5S ribosomal RNA [K01981]
- 116712012: 5S ribosomal RNA [K01981]
- 116712019: 5S ribosomal RNA [K01981]
- 116712024: 5S ribosomal RNA [K01981]
- 116712030: 5S ribosomal RNA [K01981]
- 116712035: 5S ribosomal RNA [K01981]
- 116712037: 5S ribosomal RNA [K01981]
- 116712041: 5S ribosomal RNA [K01981]
- 116712042: 5S ribosomal RNA [K01981]
- 116712044: 5S ribosomal RNA [K01981]
- 116712048: 5S ribosomal RNA [K01981]
- 116712052: 5S ribosomal RNA [K01981]
- 116712055: 5S ribosomal RNA [K01981]
- 116712056: 5S ribosomal RNA [K01981]
- 116712058: 5S ribosomal RNA [K01981]
- 116712064: 5S ribosomal RNA [K01981]
- 116712070: 5S ribosomal RNA [K01981]
- 116712072: 5S ribosomal RNA [K01981]
- 116712073: 5S ribosomal RNA [K01981]
- 116712075: 5S ribosomal RNA [K01981]
- 116712076: 5S ribosomal RNA [K01981]
- 116712077: 5S ribosomal RNA [K01981]
- 116712081: 5S ribosomal RNA [K01981]
- 116712082: 5S ribosomal RNA [K01981]
- 116712083: 5S ribosomal RNA [K01981]
- 116712084: 5S ribosomal RNA [K01981]
- 116712086: 5S ribosomal RNA [K01981]
- 116712088: 5S ribosomal RNA [K01981]
- 116712090: 5S ribosomal RNA [K01981]
- 116712091: 5S ribosomal RNA [K01981]
- 116712092: 5S ribosomal RNA [K01981]
- 116712097: 5S ribosomal RNA [K01981]
- 116712099: 5S ribosomal RNA [K01981]
- 116712101: 5S ribosomal RNA [K01981]
- 116712106: 5S ribosomal RNA [K01981]
- 116712112: 5S ribosomal RNA [K01981]
- 116712116: 5S ribosomal RNA [K01981]
- 116712120: 5S ribosomal RNA [K01981]
- 116712124: 5S ribosomal RNA [K01981]
- 116712131: 5S ribosomal RNA [K01981]
- 116712137: 5S ribosomal RNA [K01981]
- 116712139: 5S ribosomal RNA [K01981]
- 116712141: 5S ribosomal RNA [K01981]
- 116712146: 5S ribosomal RNA [K01981]
- 116712148: 5S ribosomal RNA [K01981]
- 116712153: 5S ribosomal RNA [K01981]
- 116712160: 5S ribosomal RNA [K01981]
- 116712164: 5S ribosomal RNA [K01981]
- 116712170: 5S ribosomal RNA [K01981]
- 116712177: 5S ribosomal RNA [K01981]
- 116712183: 5S ribosomal RNA [K01981]
- 116712192: 5S ribosomal RNA [K01981]
- 116712203: 5S ribosomal RNA [K01981]
- 116712210: 5S ribosomal RNA [K01981]
- 116712216: 5S ribosomal RNA [K01981]
- 116712221: 5S ribosomal RNA [K01981]
- 116712226: 5S ribosomal RNA [K01981]
- 116712233: 5S ribosomal RNA [K01981]
- 116712238: 5S ribosomal RNA [K01981]
- 116712244: 5S ribosomal RNA [K01981]
- 116712250: 5S ribosomal RNA [K01981]
- 116712257: 5S ribosomal RNA [K01981]
- 116712264: 5S ribosomal RNA [K01981]
- 116712271: 5S ribosomal RNA [K01981]
- 116712278: 5S ribosomal RNA [K01981]
- 116712285: 5S ribosomal RNA [K01981]
- 116712291: 5S ribosomal RNA [K01981]
- 116712297: 5S ribosomal RNA [K01981]
- 116712302: 5S ribosomal RNA [K01981]
- 116712311: 5S ribosomal RNA [K01981]
- 116712317: 5S ribosomal RNA [K01981]
- 116712325: 5S ribosomal RNA [K01981]
- 116712333: 5S ribosomal RNA [K01981]
- 116712339: 5S ribosomal RNA [K01981]
- 116712347: 5S ribosomal RNA [K01981]
- 116712355: 5S ribosomal RNA [K01981]
- 116712362: 5S ribosomal RNA [K01981]
- 116712369: 5S ribosomal RNA [K01981]
- 116712374: 5S ribosomal RNA [K01981]
- 116712377: 5S ribosomal RNA [K01981]
- 116712383: 5S ribosomal RNA [K01981]
- 116712387: 5S ribosomal RNA [K01981]
- 116712398: 5S ribosomal RNA [K01981]
- 116712409: 5S ribosomal RNA [K01981]
- 116712420: 5S ribosomal RNA [K01981]
- 116712431: 5S ribosomal RNA [K01981]
- 116712442: 5S ribosomal RNA [K01981]
- 116712453: 5S ribosomal RNA [K01981]
- 116712464: 5S ribosomal RNA [K01981]
- 116712475: 5S ribosomal RNA [K01981]
- 116712486: 5S ribosomal RNA [K01981]
- 116712497: 5S ribosomal RNA [K01981]
- 116712507: 5S ribosomal RNA [K01981]
- 116712511: 5S ribosomal RNA [K01981]
- 116712516: 5S ribosomal RNA [K01981]
- 116712522: 5S ribosomal RNA [K01981]
- 116712526: 5S ribosomal RNA [K01981]
- 116712529: 5S ribosomal RNA [K01981]
- 116712530: 5S ribosomal RNA [K01981]
- 116712531: 5S ribosomal RNA [K01981]
- 116712533: 5S ribosomal RNA [K01981]
- 116712541: 5S ribosomal RNA [K01981]
- 116712548: 5S ribosomal RNA [K01981]
- 116712554: 5S ribosomal RNA [K01981]
- 116712559: 5S ribosomal RNA [K01981]
- 116712565: 5S ribosomal RNA [K01981]
- 116712571: 5S ribosomal RNA [K01981]
- 116712578: 5S ribosomal RNA [K01981]
- 116712585: 5S ribosomal RNA [K01981]
- 116712590: 5S ribosomal RNA [K01981]
- 116712592: 5S ribosomal RNA [K01981]
- 116712596: 5S ribosomal RNA [K01981]
- 116712603: 5S ribosomal RNA [K01981]
- 116712610: 5S ribosomal RNA [K01981]
- 116712617: 5S ribosomal RNA [K01981]
- 116712622: 5S ribosomal RNA [K01981]
- 116712629: 5S ribosomal RNA [K01981]
- 116712635: 5S ribosomal RNA [K01981]
- 116712641: 5S ribosomal RNA [K01981]
- 116712649: 5S ribosomal RNA [K01981]
- 116712652: 5S ribosomal RNA [K01981]
- 116712657: 5S ribosomal RNA [K01981]
- 116712661: 5S ribosomal RNA [K01981]
- 116712666: 5S ribosomal RNA [K01981]
- 116712671: 5S ribosomal RNA [K01981]
- 116712676: 5S ribosomal RNA [K01981]
- 116712683: 5S ribosomal RNA [K01981]
- 116712691: 5S ribosomal RNA [K01981]
- 116712696: 5S ribosomal RNA [K01981]
- 116712700: 5S ribosomal RNA [K01981]
- 116712706: 5S ribosomal RNA [K01981]
- 116712710: 5S ribosomal RNA [K01981]
- 116712716: 5S ribosomal RNA [K01981]
- 116712722: 5S ribosomal RNA [K01981]
- 116712726: 5S ribosomal RNA [K01981]
- 116712730: 5S ribosomal RNA [K01981]
- 116712735: 5S ribosomal RNA [K01981]
- 116712740: 5S ribosomal RNA [K01981]
- 116712749: 5S ribosomal RNA [K01981]
- 116712753: 5S ribosomal RNA [K01981]
- 116712760: 5S ribosomal RNA [K01981]
- 116712764: 5S ribosomal RNA [K01981]
- 116712771: 5S ribosomal RNA [K01981]
- 116712775: 5S ribosomal RNA [K01981]
- 116712778: 5S ribosomal RNA [K01981]
- 116712786: 5S ribosomal RNA [K01981]
- 116712792: 5S ribosomal RNA [K01981]
- 116712797: 5S ribosomal RNA [K01981]
- 116712803: 5S ribosomal RNA [K01981]
- 116712811: 5S ribosomal RNA [K01981]
- 116712818: 5S ribosomal RNA [K01981]
- 116712824: 5S ribosomal RNA [K01981]
- 116712830: 5S ribosomal RNA [K01981]
- 116712835: 5S ribosomal RNA [K01981]
- 116712843: 5S ribosomal RNA [K01981]
- 116712849: 5S ribosomal RNA [K01981]
- 116712857: 5S ribosomal RNA [K01981]
- 116712860: 5S ribosomal RNA [K01981]
- 116712869: 5S ribosomal RNA [K01981]
- 116712873: 5S ribosomal RNA [K01981]
- 116712880: 5S ribosomal RNA [K01981]
- 116712884: 5S ribosomal RNA [K01981]
- 116712887: 5S ribosomal RNA [K01981]
- 116712890: 5S ribosomal RNA [K01981]
- 116712892: 5S ribosomal RNA [K01981]
- 116712894: 5S ribosomal RNA [K01981]
- 116712899: 5S ribosomal RNA [K01981]
- 116712903: 5S ribosomal RNA [K01981]
- 116712906: 5S ribosomal RNA [K01981]
- 116712911: 5S ribosomal RNA [K01981]
- 116712915: 5S ribosomal RNA [K01981]
- 116712921: 5S ribosomal RNA [K01981]
- 116712927: 5S ribosomal RNA [K01981]
- 116712933: 5S ribosomal RNA [K01981]
- 116712936: 5S ribosomal RNA [K01981]
- 116712942: 5S ribosomal RNA [K01981]
- 116712949: 5S ribosomal RNA [K01981]
- 116712956: 5S ribosomal RNA [K01981]
- 116712961: 5S ribosomal RNA [K01981]
- 116712967: 5S ribosomal RNA [K01981]
- 116712971: 5S ribosomal RNA [K01981]
- 116712974: 5S ribosomal RNA [K01981]
- 116712980: 5S ribosomal RNA [K01981]
- 116712989: 5S ribosomal RNA [K01981]
- 116713000: 5S ribosomal RNA [K01981]
- 116713009: 5S ribosomal RNA [K01981]
- 116713013: 5S ribosomal RNA [K01981]
- 116713018: 5S ribosomal RNA [K01981]
- 116713023: 5S ribosomal RNA [K01981]
- 116713029: 5S ribosomal RNA [K01981]
- 116713032: 5S ribosomal RNA [K01981]
- 116713037: 5S ribosomal RNA [K01981]
- 116713042: 5S ribosomal RNA [K01981]
- 116713065: 5S ribosomal RNA [K01981]
- 116713109: 5S ribosomal RNA [K01981]
- 116713120: 5S ribosomal RNA [K01981]
- 116713124: 5S ribosomal RNA [K01981]
- 116713127: 5S ribosomal RNA [K01981]
- 116713165: 5S ribosomal RNA [K01981]
- 116713198: 5S ribosomal RNA [K01981]
- 116713203: 5S ribosomal RNA [K01981]
- 116713204: 5S ribosomal RNA [K01981]
- 116713209: 5S ribosomal RNA [K01981]
- 116713213: 5S ribosomal RNA [K01981]
- 116713217: 5S ribosomal RNA [K01981]
- 116713222: 5S ribosomal RNA [K01981]
- 116713227: 5S ribosomal RNA [K01981]
- 116713234: 5S ribosomal RNA [K01981]
- 116713239: 5S ribosomal RNA [K01981]
- 116713246: 5S ribosomal RNA [K01981]
- 116713252: 5S ribosomal RNA [K01981]
- 116713259: 5S ribosomal RNA [K01981]
- 116713263: 5S ribosomal RNA [K01981]
- 116713271: 5S ribosomal RNA [K01981]
- 116713278: 5S ribosomal RNA [K01981]
- 116713282: 5S ribosomal RNA [K01981]
- 116713286: 5S ribosomal RNA [K01981]
- 116713292: 5S ribosomal RNA [K01981]
- 116713299: 5S ribosomal RNA [K01981]
- 116713303: 5S ribosomal RNA [K01981]
- 116713307: 5S ribosomal RNA [K01981]
- 116713311: 5S ribosomal RNA [K01981]
- 116713316: 5S ribosomal RNA [K01981]
- 116719285: 5S ribosomal RNA [K01981]
- 116726538: 5S ribosomal RNA [K01981]
- 116708391: 28S ribosomal RNA [K01982]
- 116708392: 28S ribosomal RNA [K01982]
- 116709683: 28S ribosomal RNA [K01982]
- 116709684: 28S ribosomal RNA [K01982]
- 116709685: 28S ribosomal RNA [K01982]
- 116716385: 28S ribosomal RNA [K01982]
- 116716413: 28S ribosomal RNA [K01982]
- 116716442: 28S ribosomal RNA [K01982]
- 116716446: 28S ribosomal RNA [K01982]
- 116716479: 28S ribosomal RNA [K01982]
- 116716480: 28S ribosomal RNA [K01982]
- 116716481: 28S ribosomal RNA [K01982]
- 116716482: 28S ribosomal RNA [K01982]
- 116716484: 28S ribosomal RNA [K01982]
- 116716485: 28S ribosomal RNA [K01982]
- 116716486: 28S ribosomal RNA [K01982]
- 116716487: 28S ribosomal RNA [K01982]
- 116716488: 28S ribosomal RNA [K01982]
- 116716642: 28S ribosomal RNA [K01982]
- 116716646: 28S ribosomal RNA [K01982]
- 116722374: 28S ribosomal RNA [K01982]
- 116722375: 28S ribosomal RNA [K01982]
- 116727765: 28S ribosomal RNA [K01982]
- 116727766: 28S ribosomal RNA [K01982]
- 116727767: 28S ribosomal RNA [K01982]
- 116733537: 28S ribosomal RNA [K01982]
- 116708354: 5.8S ribosomal RNA [K01986]
- 116708356: 5.8S ribosomal RNA [K01986]
- 116709666: 5.8S ribosomal RNA [K01986]
- 116709679: 5.8S ribosomal RNA [K01986]
- 116709686: 5.8S ribosomal RNA [K01986]
- 116709687: 5.8S ribosomal RNA [K01986]
- 116709688: 5.8S ribosomal RNA [K01986]
- 116716383: 5.8S ribosomal RNA [K01986]
- 116716411: 5.8S ribosomal RNA [K01986]
- 116716441: 5.8S ribosomal RNA [K01986]
- 116716443: 5.8S ribosomal RNA [K01986]
- 116716465: 5.8S ribosomal RNA [K01986]
- 116716466: 5.8S ribosomal RNA [K01986]
- 116716467: 5.8S ribosomal RNA [K01986]
- 116716468: 5.8S ribosomal RNA [K01986]
- 116716469: 5.8S ribosomal RNA [K01986]
- 116716476: 5.8S ribosomal RNA [K01986]
- 116716483: 5.8S ribosomal RNA [K01986]
- 116716489: 5.8S ribosomal RNA [K01986]
- 116716490: 5.8S ribosomal RNA [K01986]
- 116716641: 5.8S ribosomal RNA [K01986]
- 116716643: 5.8S ribosomal RNA [K01986]
- 116722362: 5.8S ribosomal RNA [K01986]
- 116722373: 5.8S ribosomal RNA [K01986]
- 116727753: 5.8S ribosomal RNA [K01986]
- 116727764: 5.8S ribosomal RNA [K01986]
- 116727769: 5.8S ribosomal RNA [K01986]
- 116727770: 5.8S ribosomal RNA [K01986]
- 116733512: 5.8S ribosomal RNA [K01986]
- 116710903: casein kinase II subunit alpha [K03097; EC 2.7.11.1]
- 116717535: casein kinase II subunit alpha [K03097; EC 2.7.11.1]
- 116719277: casein kinase II subunit alpha [K03097; EC 2.7.11.1]
- csnk2a2b (116734713): casein kinase II subunit alpha' [K03097; EC 2.7.11.1]
- 116717118: casein kinase II subunit beta-like [K03115]
- csnk2b (116731334): casein kinase II subunit beta [K03115]
- eif6 (116711155): translation initiation factor 6 [K03264]
- pop5 (116729554): ribonuclease P/MRP protein subunit POP5 [K03537; EC 3.1.26.5]
- pop4 (116719098): ribonuclease P protein subunit POP4 [K03538; EC 3.1.26.5]
- rpp30 (116726902): ribonuclease P/MRP protein subunit RPP1 [K03539; EC 3.1.26.5]
- drosha (116711448): ribonuclease 3 isoform X1 [K03685; EC 3.1.26.3]
- gtpbp4 (116722085): nucleolar GTP-binding protein [K06943]
- riok1 (116721408): RIO kinase 1 [K07178; EC 2.7.11.1]
- riok2 (116730487): RIO kinase 2 [K07179; EC 2.7.11.1]
- nmd3 (116708291): 60S ribosomal export protein NMD3 [K07562]
- ran (116713994): GTP-binding nuclear protein Ran [K07936]
- rcl1 (116724017): RNA 3'-terminal phosphate cyclase-like protein [K11108]
- gar1 (116714320): H/ACA ribonucleoprotein complex subunit 1 [K11128]
- nhp2 (116728630): H/ACA ribonucleoprotein complex subunit 2 [K11129]
- nop10 (116732727): H/ACA ribonucleoprotein complex subunit 3 [K11130]
- dkc1 (116708513): H/ACA ribonucleoprotein complex subunit 4 [K11131; EC 5.4.99.-]
- nob1 (116718134): RNA-binding protein NOB1 [K11883]
- xrn1 (116721767): 5'-3' exoribonuclease 1 [K12618; EC 3.1.13.-]
- xrn2 (116733894): 5'-3' exoribonuclease 2 isoform X1 [K12619; EC 3.1.13.-]
- snu13b (116727631): U4/U6 small nuclear ribonucleoprotein SNU13 [K12845]
- rexo2 (116727965): oligoribonuclease, mitochondrial [K13288; EC 3.1.-.-]
- nxf1a (116714668): nuclear RNA export factor 1 [K14284]
- nxt2 (116714308): NTF2-related export protein 2 [K14285]
- xpo1b (116713168): exportin-1 isoform X1 [K14290]
- xpo1a (116720396): exportin-1-like [K14290]
- 116720857: small nucleolar RNA U3 [K14483]
- nat10 (116708033): N-acetyltransferase 10 [K14521; EC 2.3.1.-]
- pop7 (116732434): ribonuclease P/MRP protein subunit RPP20 [K14527; EC 3.1.26.5]
- rpp40 (116721417): ribonucleases P/MRP protein subunit RPP40 [K14530; EC 3.1.26.5]
- efl1 (116718407): ribosome assembly protein 1 [K14536; EC 3.6.5.-]
- 116716375: nucleolar GTP-binding protein 2-like [K14537]
- gnl3 (116710485): nuclear GTP-binding protein [K14538]
- gnl3l (116710541): nuclear GTP-binding protein [K14538]
- lsg1 (116726401): large subunit GTPase 1 [K14539; EC 3.6.1.-]
- nol6 (116730005): U3 small nucleolar RNA-associated protein 22 [K14544]
- rrp7a (116736159): ribosomal RNA-processing protein 7 [K14545]
- wdr43 (116709333): U3 small nucleolar RNA-associated protein 5 [K14546]
- utp4 (116731463): U3 small nucleolar RNA-associated protein 4 [K14548]
- utp15 (116729423): U3 small nucleolar RNA-associated protein 15 [K14549]
- heatr1 (116727728): U3 small nucleolar RNA-associated protein 10 [K14550]
- wdr75 (116723577): NET1-associated nuclear protein 1 (U3 small nucleolar RNA-associated protein 17) [K14552]
- utp18 (116736245): U3 small nucleolar RNA-associated protein 18 [K14553]
- wdr36 (116724830): U3 small nucleolar RNA-associated protein 21 [K14554]
- tbl3 (116735065): U3 small nucleolar RNA-associated protein 13 [K14555]
- wdr3 (116723433): U3 small nucleolar RNA-associated protein 12 [K14556]
- utp6 (116719357): U3 small nucleolar RNA-associated protein 6 [K14557]
- pwp2h (116716197): periodic tryptophan protein 2 [K14558]
- mphosph10 (116719110): U3 small nucleolar RNA-associated protein MPP10 [K14559]
- imp3 (116721628): U3 small nucleolar ribonucleoprotein protein IMP3 [K14560]
- imp4 (116729534): U3 small nucleolar ribonucleoprotein protein IMP4 [K14561]
- fbl (116717087): rRNA 2'-O-methyltransferase fibrillarin [K14563; EC 2.1.1.-]
- nop56 (116710665): nucleolar protein 56 [K14564]
- 116716222: nucleolar protein 58 [K14565]
- fcf1 (116709096): U3 small nucleolar RNA-associated protein 24 [K14566]
- 116723420: U3 small nucleolar RNA-associated protein 14 [K14567]
- emg1 (116717136): rRNA small subunit pseudouridine methyltransferase Nep1 [K14568; EC 2.1.1.260]
- bms1 (116727277): ribosome biogenesis protein BMS1 [K14569]
- rexo5 (116720427): RNA exonuclease [K14570; EC 3.1.-.-]
- rexo1 (116726432): RNA exonuclease [K14570; EC 3.1.-.-]
- 116730055: RNA exonuclease [K14570; EC 3.1.-.-]
- nvl (116712793): ribosome biogenesis ATPase [K14571]
- mdn1 (116733618): midasin [K14572]
- rbm28 (116734356): nucleolar protein 4 [K14573]
- sbds (116707568): ribosome maturation protein SDO1 [K14574]
- afg2a (116714804): ATPase family protein 2 homolog [K14575]
- ak6 (116730290): adenylate kinase isoenzyme 6 [K18532; EC 2.7.4.3]
